Organism: Daucus carota
Source: MapMan bin assignment (PLAZA 5.0)

ATP-dependent phosphofructokinase (1):
DCAR_003452

Fructose-1,6-bisphosphate aldolase (5):
DCAR_003683, DCAR_007274, DCAR_022915, DCAR_025991, DCAR_030182

Phosphoglycerate kinase (1):
DCAR_013724

Phosphoglycerate mutase (2):
DCAR_008712, DCAR_014238

Enolase (1):
DCAR_011329

Pyruvate kinase (5):
DCAR_002690, DCAR_008292, DCAR_010645, DCAR_020294, DCAR_027259

MapMan bin: Carbohydrate metabolism > plastidial glycolysis
Identifier: 3.12
Parent bin: Carbohydrate metabolism
Child terms with annotated genes: Carbohydrate metabolism > plastidial glycolysis > ATP-dependent phosphofructokinase (1); Carbohydrate metabolism > plastidial glycolysis > fructose-1,6-bisphosphate aldolase (5); Carbohydrate metabolism > plastidial glycolysis > phosphoglycerate kinase (1); Carbohydrate metabolism > plastidial glycolysis > phosphoglycerate mutase (2); Carbohydrate metabolism > plastidial glycolysis > enolase (1); Carbohydrate metabolism > plastidial glycolysis > pyruvate kinase (5)
